Cellular respiration > oxidative phosphorylation > NADH dehydrogenase complex > module N (electron input) > component NQO2
Secale cereale, MapMan bin assignment (PLAZA 5.0)

Identifier: 2.4.1.1.2
Parent bin: Cellular respiration > oxidative phosphorylation > NADH dehydrogenase complex > module N (electron input)

Genes assigned to this bin (1):
- GWHGASIY004261
